A KEGG organism pathway
Organism: Terrihabitans soli (Prokaryotes > Bacteria > Alphaproteobacteria > Terrihabitans)
Projected from a reference pathway through KEGG orthologs, so not all of it need apply to this organism.

Reactions:
Propenoyl-CoA <=> 3-Hydroxypropionyl-CoA. 3-Hydroxypropionyl-CoA <=> Propenoyl-CoA + H2O (R03045, EC 4.2.1.17). Catalysed by 3-hydroxyacyl-CoA dehydrogenase / enoyl-CoA hydratase / 3-hydroxybutyryl-CoA epimerase: IZ6_16370.
3-Oxopropanoate => Acetyl-CoA. 3-Oxopropanoate + CoA + NAD+ <=> Acetyl-CoA + CO2 + NADH + H+ (R00705, EC 1.2.1.18, 1.2.1.27). Catalysed by malonate-semialdehyde dehydrogenase (acetylating) / methylmalonate-semialdehyde dehydrogenase: IZ6_01370.
3-Oxopropanoate => Acetyl-CoA. 3-Oxopropanoate + CoA + NADP+ <=> Acetyl-CoA + CO2 + NADPH + H+ (R00706, EC 1.2.1.18). Catalysed by malonate-semialdehyde dehydrogenase (acetylating) / methylmalonate-semialdehyde dehydrogenase: IZ6_01370.
3-Oxopropanoate <=> beta-Alanine. L-Alanine + 3-Oxopropanoate <=> Pyruvate + beta-Alanine (R00907, EC 2.6.1.18). Catalysed by beta-alanine--pyruvate transaminase: bioA (IZ6_01360).
beta-Alanine => Pantothenate. ATP + (R)-Pantoate + beta-Alanine <=> AMP + Diphosphate + Pantothenate (R02473, EC 6.3.2.1). Catalysed by pantoate--beta-alanine ligase: panC2 (IZ6_18790).
L-Aspartate => beta-Alanine. L-Aspartate <=> beta-Alanine + CO2 (R00489, EC 4.1.1.11). Catalysed by aspartate 1-decarboxylase: panD (IZ6_22750).
3-Ureidopropionate <=> beta-Alanine. 3-Ureidopropionate + H2O <=> beta-Alanine + CO2 + Ammonia (R00905, EC 3.5.1.6). Catalysed by beta-ureidopropionase / N-carbamoyl-L-amino-acid hydrolase: amaB (IZ6_29680).

The pathway described above: beta-Alanine metabolism - Terrihabitans soli
KEGG pathway tso00410
Class: Metabolism > Metabolism of other amino acids
